A KEGG organism pathway
Organism: Komagataeibacter saccharivorans (Prokaryotes > Bacteria > Alphaproteobacteria > Komagataeibacter)
Genes are placed on KEGG's reference pathway by orthology. The organism may not use every step.

## Genes
* rpoA (CD178_01854): DNA-directed RNA polymerase subunit alpha [K03040; EC 2.7.7.6]
* rpoB (CD178_01824): DNA-directed RNA polymerase subunit beta [K03043; EC 2.7.7.6]
* rpoC (CD178_01825): DNA-directed RNA polymerase subunit beta' [K03046; EC 2.7.7.6]
* rpoZ (CD178_00504): DNA-directed RNA polymerase subunit omega [K03060; EC 2.7.7.6]

This pathway is RNA polymerase - Komagataeibacter saccharivorans.
KEGG pathway ksc03020
Class: Genetic Information Processing > Transcription
